Glycerol degradation via glycerol kinase pathway in Mesoplasma entomophilum

Class: Polyol metabolism. Proteins placed by automatic annotation (unreviewed entries).

Sub-pathway: sn-glycerol 3-phosphate from glycerol
Step 1 of 1: glycerol kinase (EC 2.7.1.30). Genes: glpK (CS528_03475, A0A3S5Y065)
  glycerol + ATP = sn-glycerol 3-phosphate + ADP + H(+) [RHEA:21644]
